Fatty acid beta-oxidation in Micromonospora lupini str. Lupac 08

Class: Lipid metabolism. Proteins placed by automatic annotation (unreviewed entries).

Member: 3-hydroxyacyl-CoA dehydrogenase (EC 1.1.1.35). Genes: MILUP08_40589 (I0KVT2), MILUP08_41714 (I0KZ00)
  a (3S)-3-hydroxyacyl-CoA + NAD(+) = a 3-oxoacyl-CoA + NADH + H(+) [RHEA:22432]
Member. Genes: MILUP08_45583 (I0LA52)
  a 2,3-saturated acyl-CoA + A = a 2,3-dehydroacyl-CoA + AH2 [RHEA:48608]
